(R)-pantothenate biosynthesis in Streptomyces acidicola

Class: Cofactor biosynthesis. Proteins placed by automatic annotation (unreviewed entries).

Sub-pathway: (R)-pantoate from 3-methyl-2-oxobutanoate
Step 1 of 2: 3-methyl-2-oxobutanoate hydroxymethyltransferase (EC 2.1.2.11). Genes: panB (FPZ41_33940, A0A5N8X492)
  (6R)-5,10-methylene-5,6,7,8-tetrahydrofolate + 3-methyl-2-oxobutanoate + H2O = 2-dehydropantoate + (6S)-5,6,7,8-tetrahydrofolate [RHEA:11824]

Sub-pathway: beta-alanine from L-aspartate
Step 1 of 1: aspartate 1-decarboxylase (EC 4.1.1.11). Genes: panD (FPZ41_36260, A0A5N8X2C3)
  L-aspartate + H(+) = beta-alanine + CO2 [RHEA:19497]

Sub-pathway: (R)-pantothenate from (R)-pantoate and beta-alanine
Step 1 of 1: pantoate--beta-alanine ligase (AMP-forming) (EC 6.3.2.1). Genes: panC (FPZ41_24485, A0A5N8WZB8)
  (R)-pantoate + beta-alanine + ATP = (R)-pantothenate + AMP + diphosphate + H(+) [RHEA:10912]
